Glycerophospholipid metabolism in Auritidibacter ignavus IMMIB L 1656
Subsystem of AGORA2 Auritidibacter ignavus IMMIB L 1656, a genome-scale metabolic model of Auritidibacter ignavus IMMIB L 1656, version 2.01. It holds 125 reactions and 12 genes.

reaction | equation | compartment | EC | gene rule | PMID
AGPAT120: 1-tetradecanoyl-sn-glycerol 3-phosphate O-acyltransferase (n-C12:0) | 1-acyl-sn-glycerol 3-phosphate(2-) + Dodecanoyl-ACP (n-C12:0ACP) -> acyl carrier protein + 1,2-didodecanoyl-sn-glycerol 3-phosphate | cytosol | 2.3.1.51 | Auritidibacter_ignavus_IMMIB_L_1656__.RAST.CDS.117 or Auritidibacter_ignavus_IMMIB_L_1656__.RAST.CDS.2349 | -
2MBCOATA: 2-methylbutanoyl-CoA[acyl-carrier-protein] transferase | 2-methylbutanoyl-CoA(4-) + acyl carrier protein <-> 2-methylbutanoyl-ACP,2-methylbutyryl-ACP + CoA | cytosol | 2.3.1.180 | Auritidibacter_ignavus_IMMIB_L_1656__.RAST.CDS.68 | -
AIHPDCOATA: 14-methyl-hexa-decanoyl-ACP[acyl-carrier-protein] transferase | 14-methyl-hexa-decanoyl-ACP + CoA <-> acyl carrier protein + fa12coa,Anteiso-C17:0 CoA Anteisoheptadecanoyl-CoA | cytosol | 2.3.1.180 | Auritidibacter_ignavus_IMMIB_L_1656__.RAST.CDS.68 | -
AIPDCOATA: 12-methyl-tetra-decanoyl-ACP[acyl-carrier-protein] transferase | 12-methyl-tetra-decanoyl-ACP + CoA <-> acyl carrier protein + fa4coa,Anteiso-C15:0 CoA Anteisopentadecanoyl-CoA | cytosol | 2.3.1.180 | Auritidibacter_ignavus_IMMIB_L_1656__.RAST.CDS.68 | -
IBCOATA: 2-methylpropionyl-CoA[acyl-carrier-protein] transferase | acyl carrier protein + isobutyryl-CoA(4-) <-> 2-methylpropionyl-ACP,isobutyryl-ACP + CoA | cytosol | 2.3.1.180 | Auritidibacter_ignavus_IMMIB_L_1656__.RAST.CDS.68 | -
IHDCOATA: 14-methyl-pentadecanoyl-ACP[acyl-carrier-protein] transferase | 14-methyl-pentadecanoyl-ACP + CoA <-> acyl carrier protein + fa6coa,Iso-C16:0 CoA Isohexadecanoyl-CoA | cytosol | 2.3.1.180 | Auritidibacter_ignavus_IMMIB_L_1656__.RAST.CDS.68 | -
IHPDCOATA: 15-methyl-hexa-decanoyl-ACP[acyl-carrier-protein] transferase | 15-methyl-hexa-decanoyl-ACP + CoA <-> acyl carrier protein + fa11coa, Iso-C17:0 CoA Isoheptadecanoyl-CoA | cytosol | 2.3.1.180 | Auritidibacter_ignavus_IMMIB_L_1656__.RAST.CDS.68 | -
IPDCOATA: 13-methyl-tetra-decanoyl-ACP[acyl-carrier-protein] transferase | 13-methyl-tetra-decanoyl-ACP + CoA <-> acyl carrier protein + fa3coa,Iso-C15:0 CoA Isopentadecanoyl-CoA | cytosol | 2.3.1.180 | Auritidibacter_ignavus_IMMIB_L_1656__.RAST.CDS.68 | -
ITDCOATA: 12-methyl-tridecanoyl-ACP[acyl-carrier-protein] transferase | 12-methyl-tridecanoyl-ACP + CoA <-> acyl carrier protein + fa1coa,Iso-C14:0 CoA Isotetradecanoyl-CoA | cytosol | 2.3.1.180 | Auritidibacter_ignavus_IMMIB_L_1656__.RAST.CDS.68 | -
IVCOATA: 3-methylbutanoyl-CoA[acyl-carrier-protein] transferase | acyl carrier protein + Isovaleryl-CoA <-> 3-methylbutanoyl-ACP,isovaleryl-ACP + CoA | cytosol | 2.3.1.180 | Auritidibacter_ignavus_IMMIB_L_1656__.RAST.CDS.68 | -
PMTCOATA: hexadecanoyl-ACP[acyl-carrier-protein] transferase | CoA + Palmitoyl-ACP (n-C16:0ACP) <-> acyl carrier protein + Palmitoyl-CoA (n-C16:0CoA) | cytosol | 2.3.1.180 | Auritidibacter_ignavus_IMMIB_L_1656__.RAST.CDS.68 | -
STCOATA: stearyl-ACP[acyl-carrier-protein] transferase | CoA + Octadecanoyl-ACP (n-C18:0ACP) <-> acyl carrier protein + Stearoyl-CoA (n-C18:0CoA) | cytosol | 2.3.1.180 | Auritidibacter_ignavus_IMMIB_L_1656__.RAST.CDS.68 | -
TDCOATA: tetradecanoyl-ACP[acyl-carrier-protein] transferase | CoA + Myristoyl-ACP (n-C14:0ACP) <-> acyl carrier protein + Tetradecanoyl-CoA (n-C14:0CoA) | cytosol | 2.3.1.180 | Auritidibacter_ignavus_IMMIB_L_1656__.RAST.CDS.68 | -
ACOAAGPAT140: myristoyl-1-acylglycerol-3-phosphate O-acyltransferase | 1-tetradecanoyl-sn-glycerol 3-phosphate + Tetradecanoyl-CoA (n-C14:0CoA) -> CoA + 1,2-ditetradecanoyl-sn-glycerol 3-phosphate | cytosol | 2.3.1.51 | Auritidibacter_ignavus_IMMIB_L_1656__.RAST.CDS.2349 or Auritidibacter_ignavus_IMMIB_L_1656__.RAST.CDS.117 | -
DASYN140: CDP-diacylglycerol synthetase (n-C14:0) | CTP + H+ + 1,2-ditetradecanoyl-sn-glycerol 3-phosphate -> CDP-1,2-ditetradecanoylglycerol + Diphosphate | cytosol | 2.7.7.41 | Auritidibacter_ignavus_IMMIB_L_1656__.RAST.CDS.1558 | -
PGSA140: Phosphatidylglycerol synthase (n-C14:0) | CDP-1,2-ditetradecanoylglycerol + Glycerol 3-phosphate -> CMP + H+ + Phosphatidylglycerophosphate (ditetradecanoyl, n-C14:0) | cytosol | 2.7.8.5 | Auritidibacter_ignavus_IMMIB_L_1656__.RAST.CDS.1623 or Auritidibacter_ignavus_IMMIB_L_1656__.RAST.CDS.1418 | -
ACOAAGPAT180: stearoyl-1-acylglycerol-3-phosphate O-acyltransferase | 1-octadecanoyl-sn-glycerol 3-phosphate + Stearoyl-CoA (n-C18:0CoA) -> CoA + 1,2-dioctadecanoyl-sn-glycerol 3-phosphate | cytosol | 2.3.1.51 | Auritidibacter_ignavus_IMMIB_L_1656__.RAST.CDS.2349 or Auritidibacter_ignavus_IMMIB_L_1656__.RAST.CDS.117 | -
DASYN180: CDP-diacylglycerol synthetase (n-C18:0) | CTP + H+ + 1,2-dioctadecanoyl-sn-glycerol 3-phosphate -> CDP-1,2-dioctadecanoylglycerol + Diphosphate | cytosol | 2.7.7.41 | Auritidibacter_ignavus_IMMIB_L_1656__.RAST.CDS.1558 | -
PGSA180: Phosphatidylglycerol synthase (n-C18:0) | CDP-1,2-dioctadecanoylglycerol + Glycerol 3-phosphate -> CMP + H+ + Phosphatidylglycerophosphate (dioctadecanoyl, n-C18:0) | cytosol | 2.7.8.5 | Auritidibacter_ignavus_IMMIB_L_1656__.RAST.CDS.1623 or Auritidibacter_ignavus_IMMIB_L_1656__.RAST.CDS.1418 | -
PGPP180: phosphatidylglycerol phosphate phosphatase (n-C18:0) | H2O + Phosphatidylglycerophosphate (dioctadecanoyl, n-C18:0) -> Phosphatidylglycerol (dioctadecanoyl, n-C18:0) + phosphate | cytosol | 3.1.3.27 | - | -
CLPNS180: stearoyl-cardiolipin synthase | 2 Phosphatidylglycerol (dioctadecanoyl, n-C18:0) <-> cardiolipin (tetraoctadecanoyl, n-C18:0) + Glycerol | cytosol | 2.7.8.- | Auritidibacter_ignavus_IMMIB_L_1656__.RAST.CDS.2073 | -
CLPNS140: myristoyl-cardiolipin synthase | 2 Phosphatidylglycerol (ditetradecanoyl, n-C14:0) <-> cardiolipin (tetratetradecanoyl, n-C14:0) + Glycerol | cytosol | 2.7.8.- | Auritidibacter_ignavus_IMMIB_L_1656__.RAST.CDS.2073 | -
CLPNS160: palmitoyl-cardiolipin synthase | 2 Phosphatidylglycerol (dihexadecanoyl, n-C16:0) <-> cardiolipin (tetrahexadecanoyl, n-C16:0) + Glycerol | cytosol | 2.7.8.- | Auritidibacter_ignavus_IMMIB_L_1656__.RAST.CDS.2073 | -
CLPNSAI15: anteisopentadecanoyl-cardiolipin synthase | 2 Phosphatidylglycerol (12-methyl-tetradecanoyl, anteiso-C15) <-> cardiolipin (12-methyl-tetradecanoyl, anteiso-C15) + Glycerol | cytosol | 2.7.8.- | Auritidibacter_ignavus_IMMIB_L_1656__.RAST.CDS.2073 | -
CLPNSAI17: anteisoheptadecanoyl-cardiolipin synthase | 2 Phosphatidylglycerol (14-methyl-hexadecanoyl, anteiso-C17) <-> cardiolipin (14-methyl-hexadecanoyl, anteiso-C17) + Glycerol | cytosol | 2.7.8.- | Auritidibacter_ignavus_IMMIB_L_1656__.RAST.CDS.2073 | -
CLPNSI14: isotetradecanoyl-cardiolipin synthase | 2 Phosphatidylglycerol (12-methyltridecanoyl, iso-C14) <-> cardiolipin (12-methyl-tridecanoyl, iso-C14) + Glycerol | cytosol | 2.7.8.- | Auritidibacter_ignavus_IMMIB_L_1656__.RAST.CDS.2073 | -
CLPNSI15: isopentadecanoyl-cardiolipin synthase | 2 Phosphatidylglycerol (13-methyltetradecanoyl, iso-C15) <-> cardiolipin (13-methyl-tetradecanoyl, iso-C15) + Glycerol | cytosol | 2.7.8.- | Auritidibacter_ignavus_IMMIB_L_1656__.RAST.CDS.2073 | -
CLPNSI16: isohexadecanoyl-cardiolipin synthase | 2 Phosphatidylglycerol (14-methylpentadecanoyl, iso-C16) <-> cardiolipin (14-methyl-pentadecanoyl, iso-C16) + Glycerol | cytosol | 2.7.8.- | Auritidibacter_ignavus_IMMIB_L_1656__.RAST.CDS.2073 | -
CLPNSI17: isoheptadecanoyl-cardiolipin synthase | 2 Phosphatidylglycerol (15-methyl-hexadecanoyl, iso-C17) <-> cardiolipin (15-methyl-hexadecanoyl, iso-C17) + Glycerol | cytosol | 2.7.8.- | Auritidibacter_ignavus_IMMIB_L_1656__.RAST.CDS.2073 | -
GLYK: Glycerol Kinase | ATP + Glycerol -> ADP + Glycerol 3-phosphate + H+ | cytosol | 2.7.1.30 | Auritidibacter_ignavus_IMMIB_L_1656__.RAST.CDS.2251 | -
G3PAT180: glycerol-3-phosphate acyltransferase (C18:0) | Glycerol 3-phosphate + Octadecanoyl-ACP (n-C18:0ACP) -> 1-octadecanoyl-sn-glycerol 3-phosphate + acyl carrier protein | cytosol | 2.3.1.15 | - | -
AGPAT180: 1-octadecanoyl-sn-glycerol 3-phosphate O-acyltransferase (n-C18:0) | 1-octadecanoyl-sn-glycerol 3-phosphate + Octadecanoyl-ACP (n-C18:0ACP) -> acyl carrier protein + 1,2-dioctadecanoyl-sn-glycerol 3-phosphate | cytosol | 2.3.1.51 | Auritidibacter_ignavus_IMMIB_L_1656__.RAST.CDS.117 or Auritidibacter_ignavus_IMMIB_L_1656__.RAST.CDS.2349 | -
LPLIPAL1A180: Lysophospholipase L1 (2-acylglycerophosphotidate, n-C18:0) | 1-octadecanoyl-sn-glycerol 3-phosphate + H2O -> Glycerol 3-phosphate + H+ + octadecanoate (n-C18:0) | cytosol | 3.1.1.5 | Auritidibacter_ignavus_IMMIB_L_1656__.RAST.CDS.869 | -
G3PATAI17: anteisoheptadecanoyl-glycerol-3-phosphate O-acyltransferase | fa12coa,Anteiso-C17:0 CoA Anteisoheptadecanoyl-CoA + Glycerol 3-phosphate -> 1-anteisoheptadecanoyl-sn-glycerol 3-phosphate (14-methyl-hexadecanoyl, anteiso-C17) + CoA | cytosol | 2.3.1.15 | - | -
ACOAAGPATAI17: anteisoheptadecanoyl-1-acylglycerol-3-phosphate O-acyltransferase | 1-anteisoheptadecanoyl-sn-glycerol 3-phosphate (14-methyl-hexadecanoyl, anteiso-C17) + fa12coa,Anteiso-C17:0 CoA Anteisoheptadecanoyl-CoA -> CoA + 1,2-dianteisoheptadecanoyl-sn-glycerol 3-phosphate (14-methyl-hexadecanoyl, anteiso-C17) | cytosol | 2.3.1.51 | Auritidibacter_ignavus_IMMIB_L_1656__.RAST.CDS.2349 or Auritidibacter_ignavus_IMMIB_L_1656__.RAST.CDS.117 | -
DASYNAI17: anteisoheptadecanoyl-phosphatidate cytidylyltransferase | CTP + H+ + 1,2-dianteisoheptadecanoyl-sn-glycerol 3-phosphate (14-methyl-hexadecanoyl, anteiso-C17) -> CDP-1,2-dianteisoheptadecanoylglycerol (14-methyl-hexadecanoyl, anteiso-C17) + Diphosphate | cytosol | 2.7.7.41 | Auritidibacter_ignavus_IMMIB_L_1656__.RAST.CDS.1558 | -
PGSAAI17: anteisoheptadecanoyl-CDPdiacylglycerolsn-glycerol-3-phosphate 3-phosphatidyltransferase | CDP-1,2-dianteisoheptadecanoylglycerol (14-methyl-hexadecanoyl, anteiso-C17) + Glycerol 3-phosphate -> CMP + H+ + Phosphatidylglycerophosphate (14-methyl-hexadecanoyl, anteiso-C17) | cytosol | 2.7.8.5 | Auritidibacter_ignavus_IMMIB_L_1656__.RAST.CDS.1418 or Auritidibacter_ignavus_IMMIB_L_1656__.RAST.CDS.1623 | -
PGPPAI17: anteisoheptadecanoyl-Phosphatidylglycerophosphate phosphohydrolase | H2O + Phosphatidylglycerophosphate (14-methyl-hexadecanoyl, anteiso-C17) -> Phosphatidylglycerol (14-methyl-hexadecanoyl, anteiso-C17) + phosphate | cytosol | 3.1.3.27 | - | -
PSSAAI17: anteisoheptadecanoyl-CDPdiacylglycerol-serine O-phosphatidyltransferase | CDP-1,2-dianteisoheptadecanoylglycerol (14-methyl-hexadecanoyl, anteiso-C17) + L-serine -> CMP + H+ + Phosphatidylserine (14-methyl-hexadecanoyl, anteiso-C17) | cytosol | 2.7.8.8 | - | -
PSDAI17: anteisoheptadecanoyl-phosphatidylserine decarboxylase | H+ + Phosphatidylserine (14-methyl-hexadecanoyl, anteiso-C17) -> CO2 + Phosphatidylethanolamine (14-methyl-hexadecanoyl, anteiso-C17) | cytosol | 4.1.1.65 | - | -
G3PATI17: isoheptadecanoyl-glycerol-3-phosphate O-acyltransferase | Glycerol 3-phosphate + fa11coa, Iso-C17:0 CoA Isoheptadecanoyl-CoA -> 1-isoheptadecanoyl-sn-glycerol 3-phosphate (15-methyl-hexadecanoyl, iso-C17) + CoA | cytosol | 2.3.1.15 | - | -
ACOAAGPATI17: isoheptadecanoyl-1-acylglycerol-3-phosphate O-acyltransferase | 1-isoheptadecanoyl-sn-glycerol 3-phosphate (15-methyl-hexadecanoyl, iso-C17) + fa11coa, Iso-C17:0 CoA Isoheptadecanoyl-CoA -> CoA + 1,2-diisoheptadecanoyl-sn-glycerol 3-phosphate (15-methyl-hexadecanoyl, iso-C17) | cytosol | 2.3.1.51 | Auritidibacter_ignavus_IMMIB_L_1656__.RAST.CDS.117 or Auritidibacter_ignavus_IMMIB_L_1656__.RAST.CDS.2349 | -
DASYNI17: isoheptadecanoyl-phosphatidate cytidylyltransferase | CTP + H+ + 1,2-diisoheptadecanoyl-sn-glycerol 3-phosphate (15-methyl-hexadecanoyl, iso-C17) -> CDP-1,2-diisoheptadecanoylglycerol (15-methyl-hexadecanoyl, iso-C17) + Diphosphate | cytosol | 2.7.7.41 | Auritidibacter_ignavus_IMMIB_L_1656__.RAST.CDS.1558 | -
PGSAI17: isoheptadecanoyl-CDPdiacylglycerolsn-glycerol-3-phosphate 3-phosphatidyltransferase | CDP-1,2-diisoheptadecanoylglycerol (15-methyl-hexadecanoyl, iso-C17) + Glycerol 3-phosphate -> CMP + H+ + Phosphatidylglycerophosphate (15-methyl-hexadecanoyl, iso-C17) | cytosol | 2.7.8.5 | Auritidibacter_ignavus_IMMIB_L_1656__.RAST.CDS.1418 or Auritidibacter_ignavus_IMMIB_L_1656__.RAST.CDS.1623 | -
PGPPI17: isoheptadecanoyl-Phosphatidylglycerophosphate phosphohydrolase | H2O + Phosphatidylglycerophosphate (15-methyl-hexadecanoyl, iso-C17) -> Phosphatidylglycerol (15-methyl-hexadecanoyl, iso-C17) + phosphate | cytosol | 3.1.3.27 | - | -
PSSAI17: isoheptadecanoyl-CDPdiacylglycerol-serine O-phosphatidyltransferase | CDP-1,2-diisoheptadecanoylglycerol (15-methyl-hexadecanoyl, iso-C17) + L-serine -> CMP + H+ + Phosphatidylserine (15-methyl-hexadecanoyl, iso-C17) | cytosol | 2.7.8.8 | - | -
PSDI17: isoheptadecanoyl-phosphatidylserine decarboxylase | H+ + Phosphatidylserine (15-methyl-hexadecanoyl, iso-C17) -> CO2 + Phosphatidylethanolamine (15-methyl-hexadecanoyl, iso-C17) | cytosol | 4.1.1.65 | - | -
G3PCT: glycerol-3-phosphate cytidylyltransferase | CTP + Glycerol 3-phosphate + H+ -> CDPglycerol + Diphosphate | cytosol | 2.7.7.39 | - | -
G3PD1: Glycerol-3-Phosphate Dehydrogenase (NAD) | Glycerol 3-phosphate + NAD+ <-> Dihydroxyacetone phosphate + H+ + NADH | cytosol | 1.1.1.94 | Auritidibacter_ignavus_IMMIB_L_1656__.RAST.CDS.116 | -
ALKP: Alkaline Phosphatase | Dihydroxyacetone phosphate + H2O -> glycerone + phosphate | cytosol | 3.1.3.1 | Auritidibacter_ignavus_IMMIB_L_1656__.RAST.CDS.426 | -
G3PD2: glycerol-3-phosphate dehydrogenase (NADP) | Glycerol 3-phosphate + NADP+ -> Dihydroxyacetone phosphate + H+ + NADPH | cytosol | 1.1.1.94 | Auritidibacter_ignavus_IMMIB_L_1656__.RAST.CDS.116 | -
PGSA120: Phosphatidylglycerol synthase (n-C12:0) | CDP-1,2-didodecanoylglycerol + Glycerol 3-phosphate -> CMP + H+ + Phosphatidylglycerophosphate (didodecanoyl, n-C12:0) | cytosol | 2.7.8.5 | Auritidibacter_ignavus_IMMIB_L_1656__.RAST.CDS.1418 or Auritidibacter_ignavus_IMMIB_L_1656__.RAST.CDS.1623 | -
PGSA141: Phosphatidylglycerol synthase (n-C14:1) | CDP-1,2-ditetradec-7-enoylglycerol + Glycerol 3-phosphate -> CMP + H+ + Phosphatidylglycerophosphate (ditetradec-7-enoyl, n-C14:1) | cytosol | 2.7.8.5 | Auritidibacter_ignavus_IMMIB_L_1656__.RAST.CDS.1623 or Auritidibacter_ignavus_IMMIB_L_1656__.RAST.CDS.1418 | -
PGSA160: Phosphatidylglycerol synthase (n-C16:0) | CDP-1,2-dihexadecanoylglycerol + Glycerol 3-phosphate -> CMP + H+ + Phosphatidylglycerophosphate (dihexadecanoyl, n-C16:0) | cytosol | 2.7.8.5 | Auritidibacter_ignavus_IMMIB_L_1656__.RAST.CDS.1623 or Auritidibacter_ignavus_IMMIB_L_1656__.RAST.CDS.1418 | -
PGSA161: Phosphatidylglycerol synthase (n-C16:1) | CDP-1,2-dihexadec-9-enoylglycerol + Glycerol 3-phosphate -> CMP + H+ + Phosphatidylglycerophosphate (dihexadec-9-enoyl, n-C16:1) | cytosol | 2.7.8.5 | Auritidibacter_ignavus_IMMIB_L_1656__.RAST.CDS.1418 or Auritidibacter_ignavus_IMMIB_L_1656__.RAST.CDS.1623 | -
PGSA181: Phosphatidylglycerol synthase (n-C18:1) | CDP-1,2-dioctadec-11-enoylglycerol + Glycerol 3-phosphate -> CMP + H+ + Phosphatidylglycerophosphate (dioctadec-11-enoyl, n-C18:1) | cytosol | 2.7.8.5 | Auritidibacter_ignavus_IMMIB_L_1656__.RAST.CDS.1418 or Auritidibacter_ignavus_IMMIB_L_1656__.RAST.CDS.1623 | -
PGSAAI15: anteisopentadecanoyl-CDPdiacylglycerolsn-glycerol-3-phosphate 3-phosphatidyltransferase | CDP-1,2-dianteisopentadecanoylglycerol (12-methyl-tetradecanoyl, anteiso-C15) + Glycerol 3-phosphate -> CMP + H+ + Phosphatidylglycerophosphate (12-methyl-tetradecanoyl, anteiso-C15) | cytosol | 2.7.8.5 | Auritidibacter_ignavus_IMMIB_L_1656__.RAST.CDS.1623 or Auritidibacter_ignavus_IMMIB_L_1656__.RAST.CDS.1418 | -
PGSAI14: isotetradecanoyl-CDPdiacylglycerolsn-glycerol-3-phosphate 3-phosphatidyltransferase | CDP-1,2-diisotetradecanoylglycerol (12-methyl-tridecanoyl, iso-C14) + Glycerol 3-phosphate -> CMP + H+ + Phosphatidylglycerophosphate (12-methyltridecanoyl, iso-C14) | cytosol | 2.7.8.5 | Auritidibacter_ignavus_IMMIB_L_1656__.RAST.CDS.1418 or Auritidibacter_ignavus_IMMIB_L_1656__.RAST.CDS.1623 | -
PGSAI15: isopentadecanoyl-CDPdiacylglycerolsn-glycerol-3-phosphate 3-phosphatidyltransferase | CDP-1,2-diisopentadecanoylglycerol (13-methyl-tetradecanoyl, iso-C15) + Glycerol 3-phosphate -> CMP + H+ + Phosphatidylglycerophosphate (13-methyltetradecanoyl, iso-C15) | cytosol | 2.7.8.5 | Auritidibacter_ignavus_IMMIB_L_1656__.RAST.CDS.1418 or Auritidibacter_ignavus_IMMIB_L_1656__.RAST.CDS.1623 | -
PGSAI16: isohexadecanoyl-CDPdiacylglycerolsn-glycerol-3-phosphate 3-phosphatidyltransferase | CDP-1,2-diisohexadecanoylglycerol (14-methyl-pentadecanoyl, iso-C16) + Glycerol 3-phosphate -> CMP + H+ + Phosphatidylglycerophosphate (14-methylpentadecanoyl, iso-C16) | cytosol | 2.7.8.5 | Auritidibacter_ignavus_IMMIB_L_1656__.RAST.CDS.1418 or Auritidibacter_ignavus_IMMIB_L_1656__.RAST.CDS.1623 | -
PSSA180: Phosphatidylserine syntase (n-C18:0) | CDP-1,2-dioctadecanoylglycerol + L-serine -> CMP + H+ + phosphatidylserine (dioctadecanoyl, n-C18:0) | cytosol | 2.7.8.8 | - | -
PSD180: Phosphatidylserine decarboxylase (n-C18:0) | H+ + phosphatidylserine (dioctadecanoyl, n-C18:0) -> CO2 + phosphatidylethanolamine (dioctadecanoyl, n-C18:0) | cytosol | 4.1.1.65 | - | -
ACOAAGPAT160: palmitoyl-1-acylglycerol-3-phosphate O-acyltransferase | 1-hexadecanoyl-sn-glycerol 3-phosphate + Palmitoyl-CoA (n-C16:0CoA) -> CoA + 1,2-dihexadecanoyl-sn-glycerol 3-phosphate | cytosol | 2.3.1.51 | Auritidibacter_ignavus_IMMIB_L_1656__.RAST.CDS.117 or Auritidibacter_ignavus_IMMIB_L_1656__.RAST.CDS.2349 | -
DASYN160: CDP-diacylglycerol synthetase (n-C16:0) | CTP + H+ + 1,2-dihexadecanoyl-sn-glycerol 3-phosphate -> CDP-1,2-dihexadecanoylglycerol + Diphosphate | cytosol | 2.7.7.41 | Auritidibacter_ignavus_IMMIB_L_1656__.RAST.CDS.1558 | -
ACOAAGPATI14: isotetradecanoyl-1-acylglycerol-3-phosphate O-acyltransferase | 1-isotetradecanoyl-sn-glycerol 3-phosphate (12-methyl-tridecanoyl, iso-C14) + fa1coa,Iso-C14:0 CoA Isotetradecanoyl-CoA -> CoA + H+ + 1,2-diisotetradecanoyl-sn-glycerol 3-phosphate (12-methyl-tridecanoyl, iso-C14) | cytosol | 2.3.1.51 | Auritidibacter_ignavus_IMMIB_L_1656__.RAST.CDS.117 or Auritidibacter_ignavus_IMMIB_L_1656__.RAST.CDS.2349 | -
DASYNI14: isotetradecanoyl-phosphatidate cytidylyltransferase | CTP + H+ + 1,2-diisotetradecanoyl-sn-glycerol 3-phosphate (12-methyl-tridecanoyl, iso-C14) -> CDP-1,2-diisotetradecanoylglycerol (12-methyl-tridecanoyl, iso-C14) + Diphosphate | cytosol | 2.7.7.41 | Auritidibacter_ignavus_IMMIB_L_1656__.RAST.CDS.1558 | -
ACOAAGPATI15: isopentadecanoyl-1-acylglycerol-3-phosphate O-acyltransferase | 1-isopentadecanoyl-sn-glycerol 3-phosphate (13-methyl-tetradecanoyl, iso-C15) + fa3coa,Iso-C15:0 CoA Isopentadecanoyl-CoA -> CoA + H+ + 1,2-diisopentadecanoyl-sn-glycerol 3-phosphate (13-methyl-tetradecanoyl, iso-C15) | cytosol | 2.3.1.51 | Auritidibacter_ignavus_IMMIB_L_1656__.RAST.CDS.2349 or Auritidibacter_ignavus_IMMIB_L_1656__.RAST.CDS.117 | -
DASYNI15: isopentadecanoyl-phosphatidate cytidylyltransferase | CTP + H+ + 1,2-diisopentadecanoyl-sn-glycerol 3-phosphate (13-methyl-tetradecanoyl, iso-C15) -> CDP-1,2-diisopentadecanoylglycerol (13-methyl-tetradecanoyl, iso-C15) + Diphosphate | cytosol | 2.7.7.41 | Auritidibacter_ignavus_IMMIB_L_1656__.RAST.CDS.1558 | -
ACOAAGPATI16: isohexadecanoyl-1-acylglycerol-3-phosphate O-acyltransferase | 1-isohexadecanoyl-sn-glycerol 3-phosphate (14-methyl-pentadecanoyl, iso-C16) + fa6coa,Iso-C16:0 CoA Isohexadecanoyl-CoA -> CoA + H+ + 1,2-diisohexadecanoyl-sn-glycerol 3-phosphate (14-methyl-pentadecanoyl, iso-C16) | cytosol | 2.3.1.51 | Auritidibacter_ignavus_IMMIB_L_1656__.RAST.CDS.117 or Auritidibacter_ignavus_IMMIB_L_1656__.RAST.CDS.2349 | -
DASYNI16: isohexadecanoyl-phosphatidate cytidylyltransferase | CTP + H+ + 1,2-diisohexadecanoyl-sn-glycerol 3-phosphate (14-methyl-pentadecanoyl, iso-C16) -> CDP-1,2-diisohexadecanoylglycerol (14-methyl-pentadecanoyl, iso-C16) + Diphosphate | cytosol | 2.7.7.41 | Auritidibacter_ignavus_IMMIB_L_1656__.RAST.CDS.1558 | -
ACOAAGPATAI15: anteisopentadecanoyl-1-acylglycerol-3-phosphate O-acyltransferase | 1-anteisopentadecanoyl-sn-glycerol 3-phosphate (12-methyl-tetradecanoyl, anteiso-C15) + fa4coa,Anteiso-C15:0 CoA Anteisopentadecanoyl-CoA -> CoA + H+ + 1,2-dianteisopentadecanoyl-sn-glycerol 3-phosphate (12-methyl-tetradecanoyl, anteiso-C15) | cytosol | 2.3.1.51 | Auritidibacter_ignavus_IMMIB_L_1656__.RAST.CDS.2349 or Auritidibacter_ignavus_IMMIB_L_1656__.RAST.CDS.117 | -
DASYNAI15: anteisopentadecanoyl-phosphatidate cytidylyltransferase | CTP + H+ + 1,2-dianteisopentadecanoyl-sn-glycerol 3-phosphate (12-methyl-tetradecanoyl, anteiso-C15) -> CDP-1,2-dianteisopentadecanoylglycerol (12-methyl-tetradecanoyl, anteiso-C15) + Diphosphate | cytosol | 2.7.7.41 | Auritidibacter_ignavus_IMMIB_L_1656__.RAST.CDS.1558 | -
DASYN120: CDP-diacylglycerol synthetase (n-C12:0) | CTP + H+ + 1,2-didodecanoyl-sn-glycerol 3-phosphate -> CDP-1,2-didodecanoylglycerol + Diphosphate | cytosol | 2.7.7.41 | Auritidibacter_ignavus_IMMIB_L_1656__.RAST.CDS.1558 | -
AGPAT140: 1-tetradecanoyl-sn-glycerol 3-phosphate O-acyltransferase (n-C14:0) | 1-tetradecanoyl-sn-glycerol 3-phosphate + Myristoyl-ACP (n-C14:0ACP) -> acyl carrier protein + 1,2-ditetradecanoyl-sn-glycerol 3-phosphate | cytosol | 2.3.1.51 | Auritidibacter_ignavus_IMMIB_L_1656__.RAST.CDS.117 or Auritidibacter_ignavus_IMMIB_L_1656__.RAST.CDS.2349 | -
AGPAT141: 1-tetradec-7-enoyl-sn-glycerol 3-phosphate O-acyltransferase (n-C14:1) | 1-tetradec-7-enoyl-sn-glycerol 3-phosphate + cis-tetradec-7-enoyl-[acyl-carrier protein] (n-C14:1) -> acyl carrier protein + 1,2-ditetradec-7-enoyl-sn-glycerol 3-phosphate | cytosol | 2.3.1.51 | Auritidibacter_ignavus_IMMIB_L_1656__.RAST.CDS.117 or Auritidibacter_ignavus_IMMIB_L_1656__.RAST.CDS.2349 | -
DASYN141: CDP-diacylglycerol synthetase (n-C14:1) | CTP + H+ + 1,2-ditetradec-7-enoyl-sn-glycerol 3-phosphate -> CDP-1,2-ditetradec-7-enoylglycerol + Diphosphate | cytosol | 2.7.7.41 | Auritidibacter_ignavus_IMMIB_L_1656__.RAST.CDS.1558 | -
AGPAT160: 1-hexadecanoyl-sn-glycerol 3-phosphate O-acyltransferase (n-C16:0) | 1-hexadecanoyl-sn-glycerol 3-phosphate + Palmitoyl-ACP (n-C16:0ACP) -> acyl carrier protein + 1,2-dihexadecanoyl-sn-glycerol 3-phosphate | cytosol | 2.3.1.51 | Auritidibacter_ignavus_IMMIB_L_1656__.RAST.CDS.117 or Auritidibacter_ignavus_IMMIB_L_1656__.RAST.CDS.2349 | -
AGPAT161: 1-hexadec-7-enoyl-sn-glycerol 3-phosphate O-acyltransferase (n-C16:1) | 1-hexadec-9-enoyl-sn-glycerol 3-phosphate + cis-hexadec-9-enoyl-[acyl-carrier protein] (n-C16:1) -> acyl carrier protein + 1,2-dihexadec-9-enoyl-sn-glycerol 3-phosphate | cytosol | 2.3.1.51 | Auritidibacter_ignavus_IMMIB_L_1656__.RAST.CDS.2349 or Auritidibacter_ignavus_IMMIB_L_1656__.RAST.CDS.117 | -
DASYN161: CDP-diacylglycerol synthetase (n-C16:1) | CTP + H+ + 1,2-dihexadec-9-enoyl-sn-glycerol 3-phosphate -> CDP-1,2-dihexadec-9-enoylglycerol + Diphosphate | cytosol | 2.7.7.41 | Auritidibacter_ignavus_IMMIB_L_1656__.RAST.CDS.1558 | -
AGPAT181: 1-octadec-7-enoyl-sn-glycerol 3-phosphate O-acyltransferase (n-C18:1) | 1-octadec-11-enoyl-sn-glycerol 3-phosphate + cis-octadec-11-enoyl-[acyl-carrier protein] (n-C18:1) -> acyl carrier protein + 1,2-dioctadec-11-enoyl-sn-glycerol 3-phosphate | cytosol | 2.3.1.51 | Auritidibacter_ignavus_IMMIB_L_1656__.RAST.CDS.117 or Auritidibacter_ignavus_IMMIB_L_1656__.RAST.CDS.2349 | -
DASYN181: CDP-diacylglycerol synthetase (n-C18:1) | CTP + H+ + 1,2-dioctadec-11-enoyl-sn-glycerol 3-phosphate -> CDP-1,2-dioctadec-11-enoylglycerol + Diphosphate | cytosol | 2.7.7.41 | Auritidibacter_ignavus_IMMIB_L_1656__.RAST.CDS.1558 | -
GPDDA1: Glycerophosphodiester Phosphodiesterase (Glycerophosphocholine) | sn-Glycero-3-phosphocholine + H2O -> Choline + Glycerol 3-phosphate + H+ | cytosol | 3.1.4.2, 3.1.4.46 | Auritidibacter_ignavus_IMMIB_L_1656__.RAST.CDS.505 | -
LPLIPAL1A120: Lysophospholipase L1 (2-acylglycerophosphotidate, n-C12:0) | 1-acyl-sn-glycerol 3-phosphate(2-) + H2O -> laurate + Glycerol 3-phosphate + H+ | cytosol | 3.1.1.5 | Auritidibacter_ignavus_IMMIB_L_1656__.RAST.CDS.869 | -
LPLIPAL1A140: Lysophospholipase L1 (2-acylglycerophosphotidate, n-C14:0) | 1-tetradecanoyl-sn-glycerol 3-phosphate + H2O -> Glycerol 3-phosphate + H+ + tetradecanoate (n-C14:0) | cytosol | 3.1.1.5 | Auritidibacter_ignavus_IMMIB_L_1656__.RAST.CDS.869 | -
LPLIPAL1A141: Lysophospholipase L1 (2-acylglycerophosphotidate, n-C14:1) | 1-tetradec-7-enoyl-sn-glycerol 3-phosphate + H2O -> Glycerol 3-phosphate + H+ + tetradecenoate (n-C14:1) | cytosol | 3.1.1.5 | Auritidibacter_ignavus_IMMIB_L_1656__.RAST.CDS.869 | -
LPLIPAL1A160: Lysophospholipase L1 (2-acylglycerophosphotidate, n-C16:0) | 1-hexadecanoyl-sn-glycerol 3-phosphate + H2O -> Glycerol 3-phosphate + H+ + Hexadecanoate (n-C16:0) | cytosol | 3.1.1.5 | Auritidibacter_ignavus_IMMIB_L_1656__.RAST.CDS.869 | -
LPLIPAL1A161: Lysophospholipase L1 (2-acylglycerophosphotidate, n-C16:1) | 1-hexadec-9-enoyl-sn-glycerol 3-phosphate + H2O -> Glycerol 3-phosphate + H+ + Hexadecenoate (n-C16:1) | cytosol | 3.1.1.5 | Auritidibacter_ignavus_IMMIB_L_1656__.RAST.CDS.869 | -
LPLIPAL1A181: Lysophospholipase L1 (2-acylglycerophosphotidate, n-C18:1) | 1-octadec-11-enoyl-sn-glycerol 3-phosphate + H2O -> Glycerol 3-phosphate + H+ + octadecenoate (n-C18:1) | cytosol | 3.1.1.5 | Auritidibacter_ignavus_IMMIB_L_1656__.RAST.CDS.869 | -
LPLIPAL1E120: Lysophospholipase L1 (2-acylglycerophosphoethanolamine, n-C12:0) | 1-Acyl-sn-glycero-3-phosphoethanolamine (n-C12:0) + H2O -> laurate + sn-Glycero-3-phosphoethanolamine + H+ | cytosol | 3.1.1.5 | Auritidibacter_ignavus_IMMIB_L_1656__.RAST.CDS.869 | -
GPDDA2: Glycerophosphodiester phosphodiesterase (Glycerophosphoethanolamine) | sn-Glycero-3-phosphoethanolamine + H2O -> Ethanolamine + Glycerol 3-phosphate + H+ | cytosol | 3.1.4.46 | Auritidibacter_ignavus_IMMIB_L_1656__.RAST.CDS.505 | -
LPLIPAL1E140: Lysophospholipase L1 (2-acylglycerophosphoethanolamine, n-C14:0) | 1-Acyl-sn-glycero-3-phosphoethanolamine (n-C14:0) + H2O -> sn-Glycero-3-phosphoethanolamine + H+ + tetradecanoate (n-C14:0) | cytosol | 3.1.1.5 | Auritidibacter_ignavus_IMMIB_L_1656__.RAST.CDS.869 | -
LPLIPAL1E141: Lysophospholipase L1 (2-acylglycerophosphoethanolamine, n-C14:1) | 1-Acyl-sn-glycero-3-phosphoethanolamine (n-C14:1) + H2O -> sn-Glycero-3-phosphoethanolamine + H+ + tetradecenoate (n-C14:1) | cytosol | 3.1.1.5 | Auritidibacter_ignavus_IMMIB_L_1656__.RAST.CDS.869 | -
LPLIPAL1E160: Lysophospholipase L1 (2-acylglycerophosphoethanolamine, n-C16:0) | 1-Acyl-sn-glycero-3-phosphoethanolamine (n-C16:0) + H2O -> sn-Glycero-3-phosphoethanolamine + H+ + Hexadecanoate (n-C16:0) | cytosol | 3.1.1.5 | Auritidibacter_ignavus_IMMIB_L_1656__.RAST.CDS.869 | -
LPLIPAL1E161: Lysophospholipase L1 (2-acylglycerophosphoethanolamine, n-C16:1) | 1-Acyl-sn-glycero-3-phosphoethanolamine (n-C16:1) + H2O -> sn-Glycero-3-phosphoethanolamine + H+ + Hexadecenoate (n-C16:1) | cytosol | 3.1.1.5 | Auritidibacter_ignavus_IMMIB_L_1656__.RAST.CDS.869 | -
LPLIPAL1E180: Lysophospholipase L1 (2-acylglycerophosphoethanolamine, n-C18:0) | 1-Acyl-sn-glycero-3-phosphoethanolamine (n-C18:0) + H2O -> sn-Glycero-3-phosphoethanolamine + H+ + octadecanoate (n-C18:0) | cytosol | 3.1.1.5 | Auritidibacter_ignavus_IMMIB_L_1656__.RAST.CDS.869 | -
LPLIPAL1E181: Lysophospholipase L1 (2-acylglycerophosphoethanolamine, n-C18:1) | 1-Acyl-sn-glycero-3-phosphoethanolamine (n-C18:1) + H2O -> sn-Glycero-3-phosphoethanolamine + H+ + octadecenoate (n-C18:1) | cytosol | 3.1.1.5 | Auritidibacter_ignavus_IMMIB_L_1656__.RAST.CDS.869 | -
LPLIPAL1G120: Lysophospholipase L1 (2-acylglycerophosphoglycerol, n-C12:0) | 1-Acyl-sn-glycero-3-phosphoglycerol (n-C12:0) + H2O -> laurate + Glycerophosphoglycerol + H+ | cytosol | 3.1.1.5 | Auritidibacter_ignavus_IMMIB_L_1656__.RAST.CDS.869 | -
GPDDA4: Glycerophosphodiester phosphodiesterase (Glycerophosphoglycerol) | Glycerophosphoglycerol + H2O -> Glycerol 3-phosphate + Glycerol + H+ | cytosol | 3.1.4.46 | Auritidibacter_ignavus_IMMIB_L_1656__.RAST.CDS.505 | -
LPLIPAL1G140: Lysophospholipase L1 (2-acylglycerophosphoglycerol, n-C14:0) | 1-Acyl-sn-glycero-3-phosphoglycerol (n-C14:0) + H2O -> Glycerophosphoglycerol + H+ + tetradecanoate (n-C14:0) | cytosol | 3.1.1.5 | Auritidibacter_ignavus_IMMIB_L_1656__.RAST.CDS.869 | -
LPLIPAL1G141: Lysophospholipase L1 (2-acylglycerophosphoglycerol, n-C14:1) | 1-Acyl-sn-glycero-3-phosphoglycerol (n-C14:1) + H2O -> Glycerophosphoglycerol + H+ + tetradecenoate (n-C14:1) | cytosol | 3.1.1.5 | Auritidibacter_ignavus_IMMIB_L_1656__.RAST.CDS.869 | -
LPLIPAL1G160: Lysophospholipase L1 (2-acylglycerophosphoglycerol, n-C16:0) | 1-Acyl-sn-glycero-3-phosphoglycerol (n-C16:0) + H2O -> Glycerophosphoglycerol + H+ + Hexadecanoate (n-C16:0) | cytosol | 3.1.1.5 | Auritidibacter_ignavus_IMMIB_L_1656__.RAST.CDS.869 | -
LPLIPAL1G161: Lysophospholipase L1 (2-acylglycerophosphoglycerol, n-C16:1) | 1-Acyl-sn-glycero-3-phosphoglycerol (n-C16:1) + H2O -> Glycerophosphoglycerol + H+ + Hexadecenoate (n-C16:1) | cytosol | 3.1.1.5 | Auritidibacter_ignavus_IMMIB_L_1656__.RAST.CDS.869 | -
LPLIPAL1G180: Lysophospholipase L1 (2-acylglycerophosphoglycerol, n-C18:0) | 1-Acyl-sn-glycero-3-phosphoglycerol (n-C18:0) + H2O -> Glycerophosphoglycerol + H+ + octadecanoate (n-C18:0) | cytosol | 3.1.1.5 | Auritidibacter_ignavus_IMMIB_L_1656__.RAST.CDS.869 | -
LPLIPAL1G181: Lysophospholipase L1 (2-acylglycerophosphoglycerol, n-C18:1) | 1-Acyl-sn-glycero-3-phosphoglycerol (n-C18:1) + H2O -> Glycerophosphoglycerol + H+ + octadecenoate (n-C18:1) | cytosol | 3.1.1.5 | Auritidibacter_ignavus_IMMIB_L_1656__.RAST.CDS.869 | -
LPLIPAL2A120: Lysophospholipase L2 (2-acylglycerophosphotidate, n-C12:0) | 2-dodecanoyl-sn-glycerol 3-phosphate + H2O -> laurate + Glycerol 3-phosphate + 2 H+ | cytosol | 3.1.1.5 | Auritidibacter_ignavus_IMMIB_L_1656__.RAST.CDS.869 | -
LPLIPAL2A140: Lysophospholipase L2 (2-acylglycerophosphotidate, n-C14:0) | 2-tetradecanoyl-sn-glycerol 3-phosphate + H2O -> Glycerol 3-phosphate + 2 H+ + tetradecanoate (n-C14:0) | cytosol | 3.1.1.5 | Auritidibacter_ignavus_IMMIB_L_1656__.RAST.CDS.869 | -
LPLIPAL2A141: Lysophospholipase L2 (2-acylglycerophosphotidate, n-C14:1) | 2-tetradec-7-enoyl-sn-glycerol 3-phosphate + H2O -> Glycerol 3-phosphate + 2 H+ + tetradecenoate (n-C14:1) | cytosol | 3.1.1.5 | Auritidibacter_ignavus_IMMIB_L_1656__.RAST.CDS.869 | -
LPLIPAL2A160: Lysophospholipase L2 (2-acylglycerophosphotidate, n-C16:0) | 2-hexadecanoyl-sn-glycerol 3-phosphate + H2O -> Glycerol 3-phosphate + 2 H+ + Hexadecanoate (n-C16:0) | cytosol | 3.1.1.5 | Auritidibacter_ignavus_IMMIB_L_1656__.RAST.CDS.869 | -
LPLIPAL2A161: Lysophospholipase L2 (2-acylglycerophosphotidate, n-C16:1) | 2-hexadec-9-enoyl-sn-glycerol 3-phosphate + H2O -> Glycerol 3-phosphate + 2 H+ + Hexadecenoate (n-C16:1) | cytosol | 3.1.1.5 | Auritidibacter_ignavus_IMMIB_L_1656__.RAST.CDS.869 | -
LPLIPAL2A180: Lysophospholipase L2 (2-acylglycerophosphotidate, n-C18:0) | 2-octadecanoyl-sn-glycerol 3-phosphate + H2O -> Glycerol 3-phosphate + 2 H+ + octadecanoate (n-C18:0) | cytosol | 3.1.1.5 | Auritidibacter_ignavus_IMMIB_L_1656__.RAST.CDS.869 | -
LPLIPAL2A181: Lysophospholipase L2 (2-acylglycerophosphotidate, n-C18:1) | 2-octadec-11-enoyl-sn-glycerol 3-phosphate + H2O -> Glycerol 3-phosphate + 2 H+ + octadecenoate (n-C18:1) | cytosol | 3.1.1.5 | Auritidibacter_ignavus_IMMIB_L_1656__.RAST.CDS.869 | -
LPLIPAL2E120: Lysophospholipase L2 (2-acylglycerophosphoethanolamine, n-C12:0) | 2-Acyl-sn-glycero-3-phosphoethanolamine (n-C12:0) + H2O -> laurate + sn-Glycero-3-phosphoethanolamine + H+ | cytosol | 3.1.1.5 | Auritidibacter_ignavus_IMMIB_L_1656__.RAST.CDS.869 | -
LPLIPAL2E140: Lysophospholipase L2 (2-acylglycerophosphoethanolamine, n-C14:0) | 2-Acyl-sn-glycero-3-phosphoethanolamine (n-C14:0) + H2O -> sn-Glycero-3-phosphoethanolamine + H+ + tetradecanoate (n-C14:0) | cytosol | 3.1.1.5 | Auritidibacter_ignavus_IMMIB_L_1656__.RAST.CDS.869 | -
LPLIPAL2E141: Lysophospholipase L2 (2-acylglycerophosphoethanolamine, n-C14:1) | 2-Acyl-sn-glycero-3-phosphoethanolamine (n-C14:1) + H2O -> sn-Glycero-3-phosphoethanolamine + H+ + tetradecenoate (n-C14:1) | cytosol | 3.1.1.5 | Auritidibacter_ignavus_IMMIB_L_1656__.RAST.CDS.869 | -
LPLIPAL2E160: Lysophospholipase L2 (2-acylglycerophosphoethanolamine, n-C16:0) | 2-Acyl-sn-glycero-3-phosphoethanolamine (n-C16:0) + H2O -> sn-Glycero-3-phosphoethanolamine + H+ + Hexadecanoate (n-C16:0) | cytosol | 3.1.1.5 | Auritidibacter_ignavus_IMMIB_L_1656__.RAST.CDS.869 | -
LPLIPAL2E161: Lysophospholipase L2 (2-acylglycerophosphoethanolamine, n-C16:1) | 2-Acyl-sn-glycero-3-phosphoethanolamine (n-C16:1) + H2O -> sn-Glycero-3-phosphoethanolamine + H+ + Hexadecenoate (n-C16:1) | cytosol | 3.1.1.5 | Auritidibacter_ignavus_IMMIB_L_1656__.RAST.CDS.869 | -
LPLIPAL2E180: Lysophospholipase L2 (2-acylglycerophosphoethanolamine, n-C18:0) | 2-Acyl-sn-glycero-3-phosphoethanolamine (n-C18:0) + H2O -> sn-Glycero-3-phosphoethanolamine + H+ + octadecanoate (n-C18:0) | cytosol | 3.1.1.5 | Auritidibacter_ignavus_IMMIB_L_1656__.RAST.CDS.869 | -
LPLIPAL2E181: Lysophospholipase L2 (2-acylglycerophosphoethanolamine, n-C18:1) | 2-Acyl-sn-glycero-3-phosphoethanolamine (n-C18:1) + H2O -> sn-Glycero-3-phosphoethanolamine + H+ + octadecenoate (n-C18:1) | cytosol | 3.1.1.5 | Auritidibacter_ignavus_IMMIB_L_1656__.RAST.CDS.869 | -
LPLIPAL2G120: Lysophospholipase L2 (2-acylglycerophosphoglycerol, n-C12:0) | 2-Acyl-sn-glycero-3-phosphoglycerol (n-C12:0) + H2O -> laurate + Glycerophosphoglycerol + H+ | cytosol | 3.1.1.5 | Auritidibacter_ignavus_IMMIB_L_1656__.RAST.CDS.869 | -
LPLIPAL2G140: Lysophospholipase L2 (2-acylglycerophosphoglycerol, n-C14:0) | 2-Acyl-sn-glycero-3-phosphoglycerol (n-C14:0) + H2O -> Glycerophosphoglycerol + H+ + tetradecanoate (n-C14:0) | cytosol | 3.1.1.5 | Auritidibacter_ignavus_IMMIB_L_1656__.RAST.CDS.869 | -
LPLIPAL2G141: Lysophospholipase L2 (2-acylglycerophosphoglycerol, n-C14:1) | 2-Acyl-sn-glycero-3-phosphoglycerol (n-C14:1) + H2O -> Glycerophosphoglycerol + H+ + tetradecenoate (n-C14:1) | cytosol | 3.1.1.5 | Auritidibacter_ignavus_IMMIB_L_1656__.RAST.CDS.869 | -
LPLIPAL2G160: Lysophospholipase L2 (2-acylglycerophosphoglycerol, n-C16:0) | 2-Acyl-sn-glycero-3-phosphoglycerol (n-C16:0) + H2O -> Glycerophosphoglycerol + H+ + Hexadecanoate (n-C16:0) | cytosol | 3.1.1.5 | Auritidibacter_ignavus_IMMIB_L_1656__.RAST.CDS.869 | -
LPLIPAL2G161: Lysophospholipase L2 (2-acylglycerophosphoglycerol, n-C16:1) | 2-Acyl-sn-glycero-3-phosphoglycerol (n-C16:1) + H2O -> Glycerophosphoglycerol + H+ + Hexadecenoate (n-C16:1) | cytosol | 3.1.1.5 | Auritidibacter_ignavus_IMMIB_L_1656__.RAST.CDS.869 | -
LPLIPAL2G180: Lysophospholipase L2 (2-acylglycerophosphoglycerol, n-C18:0) | 2-Acyl-sn-glycero-3-phosphoglycerol (n-C18:0) + H2O -> Glycerophosphoglycerol + H+ + octadecanoate (n-C18:0) | cytosol | 3.1.1.5 | Auritidibacter_ignavus_IMMIB_L_1656__.RAST.CDS.869 | -
LPLIPAL2G181: Lysophospholipase L2 (2-acylglycerophosphoglycerol, n-C18:1) | 2-Acyl-sn-glycero-3-phosphoglycerol (n-C18:1) + H2O -> Glycerophosphoglycerol + H+ + octadecenoate (n-C18:1) | cytosol | 3.1.1.5 | Auritidibacter_ignavus_IMMIB_L_1656__.RAST.CDS.869 | -